Protein modification > glycosylation > N-linked glycosylation > dolichol-phosphate-linked oligosaccharide precursor assembly > ALG13-ALG14 UDP-N-acetylglucosamine transferase heterodimer
Malus domestica, MapMan bin assignment (PLAZA 5.0)

Identifier: 18.1.1.4.2
Parent bin: Protein modification > glycosylation > N-linked glycosylation > dolichol-phosphate-linked oligosaccharide precursor assembly
Child terms with annotated genes: Protein modification > glycosylation > N-linked glycosylation > dolichol-phosphate-linked oligosaccharide precursor assembly > ALG13-ALG14 UDP-N-acetylglucosamine transferase heterodimer > catalytic component ALG13 (1); Protein modification > glycosylation > N-linked glycosylation > dolichol-phosphate-linked oligosaccharide precursor assembly > ALG13-ALG14 UDP-N-acetylglucosamine transferase heterodimer > membrane-anchor component ALG14 (4)

Protein modification > glycosylation > N-linked glycosylation > dolichol-phosphate-linked oligosaccharide precursor assembly > ALG13-ALG14 UDP-N-acetylglucosamine transferase heterodimer > catalytic component ALG13 (1):
MD04G1208300

Protein modification > glycosylation > N-linked glycosylation > dolichol-phosphate-linked oligosaccharide precursor assembly > ALG13-ALG14 UDP-N-acetylglucosamine transferase heterodimer > membrane-anchor component ALG14 (4):
MD05G1092100, MD05G1289800, MD10G1065300, MD10G1265600
